# Cyanoamino acid metabolism - Chryseotalea sp. WA131a
KEGG pathway chrw00460
Organism: Chryseotalea sp. WA131a (Prokaryotes > Bacteria > Bacteroidota > Chryseotalea)
Projected from a reference pathway through KEGG orthologs, so not all of it need apply to this organism.
Only part of this genome's gene assignments is listed here.
Class: Metabolism > Metabolism of other amino acids

Reactions:
3-Cyano-L-alanine => gamma-Glutamyl-beta-cyanoalanine. 3-Cyano-L-alanine + L-Glutamate <=> gamma-Glutamyl-beta-cyanoalanine + H2O (R03970, EC 2.3.2.2). Catalysed by gamma-glutamyltranspeptidase / glutathione hydrolase: ggt (KA713_07770).
3-Aminopropiononitrile => gamma-Glutamyl-beta-aminopropiononitrile. 3-Aminopropiononitrile + L-Glutamate <=> gamma-Glutamyl-beta-aminopropiononitrile + H2O (R03971, EC 2.3.2.2). Catalysed by gamma-glutamyltranspeptidase / glutathione hydrolase: ggt.
Dhurrin => (S)-4-Hydroxymandelonitrile. Dhurrin + H2O <=> (S)-4-Hydroxymandelonitrile + beta-D-Glucose (R10035, EC 3.2.1.21). Catalysed by beta-glucosidase: bglX (KA713_16945).
Prunasin => Mandelonitrile. Prunasin + H2O <=> Mandelonitrile + D-Glucose (R02558, EC 3.2.1.21). Catalysed by beta-glucosidase: bglX.
Amygdalin => Prunasin. Prunasin + D-Glucose <=> Amygdalin + H2O (R02985, EC 3.2.1.21). Catalysed by beta-glucosidase: bglX.
Lotaustralin => (2R)-2-Hydroxy-2-methylbutanenitrile. Lotaustralin + H2O <=> (2R)-2-Hydroxy-2-methylbutanenitrile + beta-D-Glucose (R10039, EC 3.2.1.21). Catalysed by beta-glucosidase: bglX.
Linamarin => Acetone cyanohydrin. Linamarin + H2O <=> Acetone cyanohydrin + beta-D-Glucose (R10040, EC 3.2.1.21). Catalysed by beta-glucosidase: bglX.
